Clusters of the STRING functional association network
Organism: Sclerotinia sclerotiorum 1980 UF-70
Each line gives the genes, then the name.

SS1G_00373, SS1G_01437, SS1G_03120, SS1G_03542, SS1G_05515, SS1G_06167, SS1G_06169 -> Mixed, incl. Mechanosensitive ion channel, and Structural constituent of chromatin
SS1G_00328, SS1G_01169, SS1G_01642, SS1G_01643, SS1G_06323, SS1G_06551, SS1G_06668, SS1G_08141, SS1G_08145, SS1G_09377, SS1G_09474, SS1G_09885, SS1G_12337, SS1G_12923, SS1G_13039, SS1G_13308, SS1G_13575, SS1G_14108, prm1 -> Calcium ion transmembrane transporter activity, and Intermediate filament
SS1G_06551, SS1G_06668, SS1G_08141, SS1G_08145, SS1G_09377, SS1G_09885, SS1G_12337, SS1G_12923, SS1G_13039, SS1G_13308, SS1G_14108 -> Cation transport ATPase (P-type), and Calcium/proton exchanger
SS1G_06551, SS1G_06668, SS1G_09885, SS1G_12923, SS1G_13039 -> Cation transport ATPase (P-type)
SS1G_00987, SS1G_05411, SS1G_09279, SS1G_10804, SS1G_12042, SS1G_13558 -> Exonucleolytic catabolism of deadenylated mRNA
SS1G_00328, SS1G_01642, SS1G_01643, SS1G_13575, prm1 -> Vacuole-mitochondrion membrane contact site, and Calcium/proton exchanger CAX-like
SS1G_00628, SS1G_03301, SS1G_04869, SS1G_05226, SS1G_05592, SS1G_06472, SS1G_08418, SS1G_08813, SS1G_11636, SS1G_11637, SS1G_11752, SS1G_12810, SS1G_12811, SS1G_13882 -> Calcium activated cation channel activity, and ATPase-coupled intramembrane lipid transporter activity
SS1G_03301, SS1G_04869, SS1G_05592, SS1G_08813, SS1G_11636, SS1G_11637 -> ATPase-coupled intramembrane lipid transporter activity, and Positive regulation of histone acetylation
SS1G_00532, SS1G_01501, SS1G_01814, SS1G_02006, SS1G_02007, SS1G_02008, SS1G_02388, SS1G_02971, SS1G_04557, SS1G_04734, SS1G_04809, SS1G_05700, SS1G_05701, SS1G_07591, SS1G_07709, SS1G_08389, SS1G_08941, SS1G_08957, SS1G_08958, SS1G_09007, SS1G_11359, SS1G_11564, SS1G_11877, SS1G_14301, SS1G_14406 -> Mixed, incl. Miscellaneous transport and binding events, and Inositolphosphotransferase Aur1/Ipt1
SS1G_01501, SS1G_01814, SS1G_02006, SS1G_02007, SS1G_02008, SS1G_02971, SS1G_04557, SS1G_04734, SS1G_04809, SS1G_07709, SS1G_09007, SS1G_11564 -> Miscellaneous transport and binding events, and EXS family
SS1G_02007, SS1G_02008, SS1G_02971, SS1G_04734, SS1G_09007 -> trans-Golgi network membrane, and Regulation of sporulation
SS1G_05700, SS1G_05701, SS1G_07591, SS1G_08957, SS1G_08958, SS1G_11359, SS1G_14301 -> Mixed, incl. Laa1/Sip1/HEATR5, and Dilute domain
SS1G_00020, TRM5, SS1G_04515, SS1G_06110, SS1G_06252, SS1G_06268, SS1G_07294, SS1G_08669, SS1G_08794, SS1G_09403, SS1G_10025, SS1G_11421, SS1G_11574, SS1G_12447, SS1G_12679 -> Mixed, incl. Sucrose transport, and Tyrosine transport
SS1G_06268, SS1G_07294, SS1G_08669, SS1G_08794, SS1G_09403, SS1G_10025, SS1G_12447 -> Mixed, incl. Sucrose transport, and Behavior
SS1G_00020, SS1G_06110, SS1G_06252, SS1G_11421, SS1G_12679 -> Tyrosine transport, and Acetate ester biosynthetic process
SS1G_00928, SS1G_00986, SS1G_01070, SS1G_01302, SS1G_01523, SS1G_01640, SS1G_01759, SS1G_02117, SS1G_02737, SS1G_02844, SS1G_03092, SS1G_03579, SS1G_04273, SS1G_04598, SS1G_04627, SS1G_04705, SS1G_04929, SS1G_05006, SS1G_05054, SS1G_05166, SS1G_05456, SS1G_06023, SS1G_06045, SS1G_06223, SS1G_06402, SS1G_06620, SS1G_06769, SS1G_06770, SS1G_07132, SS1G_07526, SS1G_07618, SS1G_08252, SS1G_08398, SS1G_08666, SS1G_08667, SS1G_08981, SS1G_08982, SS1G_09187, SS1G_09217, SS1G_09293, SS1G_09636, SS1G_09710, SS1G_10125, SS1G_10403, SS1G_10413, SS1G_10856, SS1G_10857, SS1G_11021, SS1G_11591, SS1G_11628, SS1G_12142, SS1G_12412, SS1G_12950, SS1G_13437, SS1G_13506, SS1G_13628, SS1G_13734, SS1G_14264, SS1G_14316 -> Inositol transporters
SS1G_00928, SS1G_00986, SS1G_01070, SS1G_01302, SS1G_01523, SS1G_01640, SS1G_01759, SS1G_02737, SS1G_02844, SS1G_03092, SS1G_03579, SS1G_04273, SS1G_04598, SS1G_04627, SS1G_05006, SS1G_05456, SS1G_06023, SS1G_06223, SS1G_06620, SS1G_07618, SS1G_08252, SS1G_08398, SS1G_08981, SS1G_08982, SS1G_09187, SS1G_09217, SS1G_09293, SS1G_10125, SS1G_10403, SS1G_10413, SS1G_10857, SS1G_11591, SS1G_12142, SS1G_12412, SS1G_13734, SS1G_14316 -> Sugar/inositol transporter
SS1G_00928, SS1G_01070, SS1G_01302, SS1G_01523, SS1G_02737, SS1G_02844, SS1G_03092, SS1G_03579, SS1G_04273, SS1G_04598, SS1G_05006, SS1G_06023, SS1G_06223, SS1G_06620, SS1G_08252, SS1G_08398, SS1G_08981, SS1G_08982, SS1G_09187, SS1G_09217, SS1G_09293, SS1G_10403, SS1G_10413, SS1G_10857, SS1G_11591, SS1G_12142, SS1G_13734 -> Sugar/inositol transporter
SS1G_01070, SS1G_01302, SS1G_01523, SS1G_02737, SS1G_02844, SS1G_03579, SS1G_04598, SS1G_05006, SS1G_06023, SS1G_06223, SS1G_06620, SS1G_08252, SS1G_08398, SS1G_08981, SS1G_08982, SS1G_09187, SS1G_09217, SS1G_09293, SS1G_10403, SS1G_10413, SS1G_11591 -> Sugar/inositol transporter
SS1G_01070, SS1G_01302, SS1G_02737, SS1G_02844, SS1G_03579, SS1G_05006, SS1G_06223, SS1G_06620, SS1G_08252, SS1G_08398, SS1G_08981, SS1G_08982, SS1G_09217, SS1G_10403, SS1G_10413, SS1G_11591 -> Sugar/inositol transporter
SS1G_01070, SS1G_02844, SS1G_06223, SS1G_08398, SS1G_08981, SS1G_08982, SS1G_09217, SS1G_10403, SS1G_10413, SS1G_11591 -> Sugar/inositol transporter
SS1G_01070, SS1G_06223, SS1G_08981, SS1G_08982, SS1G_10413 -> Sugar/inositol transporter
SS1G_00928, SS1G_03092, SS1G_04273, SS1G_10857, SS1G_13734 -> Sugar/inositol transporter
SS1G_00986, SS1G_01640, SS1G_01759, SS1G_04627, SS1G_10125 -> Carbohydrate kinase, FGGY, and Major facilitator, sugar transporter-like
SS1G_02117, SS1G_04705, SS1G_04929, SS1G_05054, SS1G_05166, SS1G_06769, SS1G_06770, SS1G_07526, SS1G_08666, SS1G_08667, SS1G_09636, SS1G_09710, SS1G_10856, SS1G_11021, SS1G_13437, SS1G_13628 -> Inositol transporters, and Protein of unknown function (DUF3632)
SS1G_04705, SS1G_04929, SS1G_05054, SS1G_05166, SS1G_08666, SS1G_08667, SS1G_09710, SS1G_11021, SS1G_13437, SS1G_13628 -> Mixed, incl. Protein of unknown function (DUF3632), and CHY zinc finger
SS1G_04705, SS1G_04929, SS1G_05054, SS1G_11021, SS1G_13437 -> Protein of unknown function (DUF3632), and CHY zinc finger
SS1G_00267, SS1G_00488, SS1G_01530, SS1G_04566, SS1G_04841, SS1G_05133, SS1G_05149, SS1G_05842, SS1G_08205, SS1G_09063, SS1G_10328, SS1G_11024, SS1G_12957, SS1G_13402, SS1G_13936, SS1G_14181 -> E3 ubiquitin ligase RBR family, and EXS family
SS1G_00488, SS1G_04566, SS1G_05133, SS1G_05149, SS1G_05842, SS1G_09063, SS1G_11024, SS1G_12957, SS1G_13402, SS1G_13936, SS1G_14181 -> E3 ubiquitin ligase RBR family, and Positive regulation of ubiquitin-dependent protein catabolic process
SS1G_00488, SS1G_04566, SS1G_05133, SS1G_05149, SS1G_09063, SS1G_14181 -> In Between Ring fingers
SS1G_00291, SS1G_00367, SS1G_01054, SS1G_03416, SS1G_03659, SS1G_05353, SS1G_05565, SS1G_05816, SS1G_06183, SS1G_06255, SS1G_07519, SS1G_08573, SS1G_09064, SS1G_09552, SS1G_10370, SS1G_11081, SS1G_11166, SS1G_13295, SS1G_13310, SS1G_13311, SS1G_14059, SS1G_14323, SS1G_14413 -> Mixed, incl. TauD/TfdA-like domain, and Ion homeostasis
SS1G_00291, SS1G_03416, SS1G_05353, SS1G_05565, SS1G_06183, SS1G_06255, SS1G_07519, SS1G_08573, SS1G_09064, SS1G_09552, SS1G_10370, SS1G_11166, SS1G_13295, SS1G_13310, SS1G_13311, SS1G_14323, SS1G_14413 -> Mixed, incl. Ion homeostasis, and Filamentous actin
SS1G_00291, SS1G_05353, SS1G_05565, SS1G_06183, SS1G_06255, SS1G_07519, SS1G_08573, SS1G_09552, SS1G_10370, SS1G_11166, SS1G_14323 -> Mixed, incl. Filamentous actin, and Calcium:proton antiporter activity
SS1G_00291, SS1G_06255, SS1G_08573, SS1G_11166, SS1G_14323 -> Mixed, incl. Tricalbin, C2B domain, and Regulation of sulfite transport
SS1G_05353, SS1G_05565, SS1G_06183, SS1G_09552, SS1G_10370 -> Mixed, incl. Filamentous actin
SS1G_02697, SS1G_07042, SS1G_07351, SS1G_09823, SS1G_13115 -> Mixed, incl. Marvel domain, and Fungal specific transcription factor domain
SS1G_00396, SS1G_00552, SS1G_01784, SS1G_02654, SS1G_07000, SS1G_07376, SS1G_08098, SS1G_09048, SS1G_12106, SS1G_12749, SS1G_13034, SS1G_13554, SS1G_13555 -> Mostly uncharacterized, incl. Transmembrane protein 135, and Translation repressor activity
SS1G_00552, SS1G_07000, SS1G_09048, SS1G_13034, SS1G_13554, SS1G_13555 -> Mixed, incl. Translation repressor activity, and Retinol metabolic process
SS1G_00868, SS1G_01183, SS1G_01485, SS1G_01536, SS1G_01659, SS1G_02032, SS1G_03518, SS1G_03600, SS1G_04688, SS1G_04898, SS1G_04958, SS1G_05618, SS1G_06447, SS1G_06505, SS1G_06788, SS1G_07234, SS1G_07260, SS1G_07830, SS1G_08041, SS1G_09225, SS1G_09268, SS1G_10249, SS1G_11232, SS1G_11600, SS1G_12084, SS1G_11821, SS1G_13601, SS1G_13922 -> Mixed, incl. Sedolisin domain, and Domain of unknown function DUF6594
SS1G_01183, SS1G_02032, SS1G_03518, SS1G_03600, SS1G_04688, SS1G_04958, SS1G_05618, SS1G_06505, SS1G_06788, SS1G_08041, SS1G_09225, SS1G_09268, SS1G_10249, SS1G_12084, SS1G_13922 -> Mixed, incl. Sedolisin domain, and YbiA-like superfamily
